Lipoate biosynthesis in Odoribacter splanchnicus DSM 20712

Genome GCF_000190535.1 (Bacteroidota); 2 of 3 orthologous groups present.

- LipA, Lipoate synthase (COG0320; EC 2.8.1.8): ODOSP_RS04250 (WP_013611154.1, 283 aa)
  [[Fe-S] cluster scaffold protein carrying a second [4Fe-4S](2+) cluster] + N(6)-octanoyl-L-lysyl-[protein] + 2 oxidized [2Fe-2S]-[ferredoxin] + 2 S-adenosyl-L-methionine + 4 H(+) = [[Fe-S] cluster scaffold protein] + N(6)-[(R)-dihydrolipoyl]-L-lysyl-[protein] + 4 Fe(3+) + 2 hydrogen sulfide + 2 5'-deoxyadenosine + 2 L-methionine + 2 reduced [2Fe-2S]-[ferredoxin]
- LipB, Lipoate-protein ligase B (COG0321; EC 2.3.1.181): ODOSP_RS04255 (WP_013611155.1, 228 aa)
  octanoyl-[ACP] + L-lysyl-[protein] = N(6)-octanoyl-L-lysyl-[protein] + holo-[ACP] + H(+)
Not found in this genome: LplA (COG0095)
